Pathway: Lipoic acid metabolism - Musca domestica (house fly)
KEGG pathway mde00785
Organism: Musca domestica (house fly) (Eukaryotes > Animals > Insects > Diptera)
Genes are placed on KEGG's reference pathway by orthology. The organism may not use every step.
Class: Metabolism > Metabolism of cofactors and vitamins

Pyruvate oxidation, pyruvate => acetyl-CoA (module M00307, complete in this genome):
1. Pyruvate + Thiamin diphosphate => 2-(alpha-Hydroxyethyl)thiamine diphosphate. Pyruvate + Thiamin diphosphate <=> 2-(alpha-Hydroxyethyl)thiamine diphosphate + CO2 (R00014, EC 1.2.4.1). Catalysed by pyruvate dehydrogenase E1 component subunit alpha: 101899470; pyruvate dehydrogenase E1 component subunit beta: 101901701, 131800414.
2. 2-(alpha-Hydroxyethyl)thiamine diphosphate + Enzyme N6-(lipoyl)lysine <=> [Dihydrolipoyllysine-residue acetyltransferase] S-acetyldihydrolipoyllysine + Thiamin diphosphate (R03270, EC 1.2.4.1). Catalysed by pyruvate dehydrogenase E1 component subunit alpha: 101899470; pyruvate dehydrogenase E1 component subunit beta: 101901701, 131800414.
3. [Dihydrolipoyllysine-residue acetyltransferase] S-acetyldihydrolipoyllysine => Acetyl-CoA + Enzyme N6-(dihydrolipoyl)lysine. Acetyl-CoA + Enzyme N6-(dihydrolipoyl)lysine <=> CoA + [Dihydrolipoyllysine-residue acetyltransferase] S-acetyldihydrolipoyllysine (R02569, EC 2.3.1.12). Catalysed by pyruvate dehydrogenase E2 component (dihydrolipoyllysine-residue acetyltransferase): muc (101894593).
* Alternative to steps 1-3: Pyruvate => Acetyl-CoA. Pyruvate + CoA + NAD+ <=> Acetyl-CoA + CO2 + NADH + H+ (R00209, EC 1.2.1.104). Catalysed by pyruvate dehydrogenase E1 component subunit alpha: 101899470; pyruvate dehydrogenase E1 component subunit beta: 101901701, 131800414; dihydrolipoyl dehydrogenase: 101890233; pyruvate dehydrogenase E2 component (dihydrolipoyllysine-residue acetyltransferase): muc.
4. Enzyme N6-(dihydrolipoyl)lysine <=> Enzyme N6-(lipoyl)lysine. Enzyme N6-(dihydrolipoyl)lysine + NAD+ <=> Enzyme N6-(lipoyl)lysine + NADH + H+ (R07618, EC 1.8.1.4). Catalysed by dihydrolipoyl dehydrogenase: 101890233.

Glycine cleavage system (module M00621, complete in this genome):
1. Glycine + Lipoylprotein <=> [Protein]-S8-aminomethyldihydrolipoyllysine + CO2 (R03425, EC 1.4.4.2). Catalysed by glycine cleavage system P protein (glycine dehydrogenase): 101897647.
2. [Protein]-S8-aminomethyldihydrolipoyllysine + Tetrahydrofolate <=> Dihydrolipoylprotein + 5,10-Methylenetetrahydrofolate + Ammonia (R04125, EC 2.1.2.10). Catalysed by glycine cleavage system T protein (aminomethyltransferase): 101895864.
3. Dihydrolipoylprotein <=> Lipoylprotein. Dihydrolipoylprotein + NAD+ <=> Lipoylprotein + NADH + H+ (R03815, EC 1.8.1.4). Catalysed by dihydrolipoyl dehydrogenase: 101890233.
4. From the substrate of step 2: Glycine + Tetrahydrofolate => Ammonia + 5,10-Methylenetetrahydrofolate. Glycine + Tetrahydrofolate + NAD+ <=> 5,10-Methylenetetrahydrofolate + Ammonia + CO2 + NADH + H+ (R01221, EC 1.4.1.27). Catalysed by glycine cleavage system P protein (glycine dehydrogenase): 101897647; dihydrolipoyl dehydrogenase: 101890233; glycine cleavage system T protein (aminomethyltransferase): 101895864; glycine cleavage system H protein: ppl (101896225).

Lipoic acid biosynthesis, animals and bacteria, octanoyl-ACP => dihydrolipoyl-H => dihydrolipoyl-E2 (module M00883, complete in this genome):
1. Octanoyl-[acp] => [Glycine cleavage system H]-N6-octanoyl-L-lysine. Octanoyl-[acp] + Glycine cleavage system H <=> [Glycine cleavage system H]-N6-octanoyl-L-lysine + Acyl-carrier protein (R12428, EC 2.3.1.181). Catalysed by lipoyl(octanoyl) transferase 2: Lipt2 (101898315).
2. [Glycine cleavage system H]-N6-octanoyl-L-lysine => Dihydrolipoylprotein. [Glycine cleavage system H]-N6-octanoyl-L-lysine + [Fe-S] cluster scaffold protein carrying a [4Fe-4S]2+ cluster + 2 S-Adenosyl-L-methionine + 2 Reduced [2Fe-2S] ferredoxin + 8 H+ <=> Dihydrolipoylprotein + [Fe-S] cluster scaffold protein + 2 Hydrogen sulfide + 4 Fe2+ + 2 L-Methionine + 2 5'-Deoxyadenosine + 2 Oxidized [2Fe-2S] ferredoxin (R12424, EC 2.8.1.8). Catalysed by lipoyl synthase: Las (101899773).
3. Dihydrolipoylprotein => Enzyme N6-(dihydrolipoyl)lysine. Dihydrolipoylprotein + Lipoyl-carrier protein E2 <=> Glycine cleavage system H + Enzyme N6-(dihydrolipoyl)lysine (R12432, EC 2.3.1.204). Catalysed by lipoyltransferase 1: Lipt1 (101890741).

Lipoic acid biosynthesis, plants and bacteria, octanoyl-ACP => dihydrolipoyl-E2/H (module M00881, partly present):
1. Octanoyl-[acp] => [Lipoyl-carrier protein E2]-N6-octanoyl-L-lysine. Octanoyl-[acp] + Lipoyl-carrier protein E2 <=> [Lipoyl-carrier protein E2]-N6-octanoyl-L-lysine + Acyl-carrier protein (R12427, EC 2.3.1.181). Catalysed by lipoyltransferase 1: Lipt1.
2. [Lipoyl-carrier protein E2]-N6-octanoyl-L-lysine => Enzyme N6-(dihydrolipoyl)lysine. [Lipoyl-carrier protein E2]-N6-octanoyl-L-lysine + [Fe-S] cluster scaffold protein carrying a [4Fe-4S]2+ cluster + 2 S-Adenosyl-L-methionine + 2 Reduced [2Fe-2S] ferredoxin + 8 H+ <=> Enzyme N6-(dihydrolipoyl)lysine + [Fe-S] cluster scaffold protein + 2 Hydrogen sulfide + 4 Fe2+ + 2 L-Methionine + 2 5'-Deoxyadenosine + 2 Oxidized [2Fe-2S] ferredoxin (R12423, EC 2.8.1.8). Catalysed by lipoyl synthase: Las.
3. From the substrate of step 1: Octanoyl-[acp] => [Glycine cleavage system H]-N6-octanoyl-L-lysine. Reaction R12428 (Lipt2), as in step 1 of module M00883.
4. [Glycine cleavage system H]-N6-octanoyl-L-lysine => Dihydrolipoylprotein. Reaction R12424 (Las), as in step 2 of module M00883.

Further reactions:
* Links Enzyme N6-(dihydrolipoyl)lysine + 2-Methylpropanoyl-CoA and [Dihydrolipoyllysine-residue (2-methylpropanoyl)transferase] S-(2-methylpropanoyl)dihydrolipoyllysine. 2-Methylpropanoyl-CoA + Enzyme N6-(dihydrolipoyl)lysine <=> CoA + [Dihydrolipoyllysine-residue (2-methylpropanoyl)transferase] S-(2-methylpropanoyl)dihydrolipoyllysine (R02662, EC 2.3.1.168). Catalysed by 2-oxoisovalerate dehydrogenase E2 component (dihydrolipoyl transacylase): 101900261, 131805971.
* Links Enzyme N6-(dihydrolipoyl)lysine + (S)-2-Methylbutanoyl-CoA and [Dihydrolipoyllysine-residue (2-methylpropanoyl)transferase] S-(2-methylbutanoyl)dihydrolipoyllysine. (S)-2-Methylbutanoyl-CoA + Enzyme N6-(dihydrolipoyl)lysine <=> CoA + [Dihydrolipoyllysine-residue (2-methylpropanoyl)transferase] S-(2-methylbutanoyl)dihydrolipoyllysine (R03174, EC 2.3.1.168). Catalysed by 2-oxoisovalerate dehydrogenase E2 component (dihydrolipoyl transacylase): 101900261, 131805971.
* Links Enzyme N6-(dihydrolipoyl)lysine + 3-Methylbutanoyl-CoA and [Dihydrolipoyllysine-residue (2-methylpropanoyl)transferase] S-(3-methylbutanoyl)dihydrolipoyllysine. 3-Methylbutanoyl-CoA + Enzyme N6-(dihydrolipoyl)lysine <=> CoA + [Dihydrolipoyllysine-residue (2-methylpropanoyl)transferase] S-(3-methylbutanoyl)dihydrolipoyllysine (R04097, EC 2.3.1.168). Catalysed by 2-oxoisovalerate dehydrogenase E2 component (dihydrolipoyl transacylase): 101900261, 131805971.
* 2-Oxoglutarate + Thiamin diphosphate => 3-Carboxy-1-hydroxypropyl-ThPP. 2-Oxoglutarate + Thiamin diphosphate <=> 3-Carboxy-1-hydroxypropyl-ThPP + CO2 (R00621, EC 1.2.4.2). Catalysed by 2-oxoglutarate dehydrogenase E1 component: 101888669, 101896673.
* 3-Carboxy-1-hydroxypropyl-ThPP + Enzyme N6-(lipoyl)lysine <=> [Dihydrolipoyllysine-residue succinyltransferase] S-succinyldihydrolipoyllysine + Thiamin diphosphate (R03316, EC 1.2.4.2). Catalysed by 2-oxoglutarate dehydrogenase E1 component: 101888669, 101896673.
* Links Thiamin diphosphate + 3-Methyl-2-oxobutanoic acid and 2-Methyl-1-hydroxypropyl-ThPP. 3-Methyl-2-oxobutanoic acid + Thiamin diphosphate <=> 2-Methyl-1-hydroxypropyl-ThPP + CO2 (R07599, EC 1.2.4.4). Catalysed by 2-oxoisovalerate dehydrogenase E1 component subunit alpha: BckdhA (101897400); 2-oxoisovalerate dehydrogenase E1 component subunit beta: 101899884, BckdhB (131800569).
* Links 2-Methyl-1-hydroxypropyl-ThPP + Enzyme N6-(lipoyl)lysine and Thiamin diphosphate + [Dihydrolipoyllysine-residue (2-methylpropanoyl)transferase] S-(2-methylpropanoyl)dihydrolipoyllysine. 2-Methyl-1-hydroxypropyl-ThPP + Enzyme N6-(lipoyl)lysine <=> [Dihydrolipoyllysine-residue (2-methylpropanoyl)transferase] S-(2-methylpropanoyl)dihydrolipoyllysine + Thiamin diphosphate (R07600, EC 1.2.4.4). Catalysed by 2-oxoisovalerate dehydrogenase E1 component subunit alpha: BckdhA; 2-oxoisovalerate dehydrogenase E1 component subunit beta: 101899884, BckdhB.
* Links Thiamin diphosphate + 4-Methyl-2-oxopentanoate and 3-Methyl-1-hydroxybutyl-ThPP. 4-Methyl-2-oxopentanoate + Thiamin diphosphate <=> 3-Methyl-1-hydroxybutyl-ThPP + CO2 (R07601, EC 1.2.4.4). Catalysed by 2-oxoisovalerate dehydrogenase E1 component subunit alpha: BckdhA; 2-oxoisovalerate dehydrogenase E1 component subunit beta: 101899884, BckdhB.
* Links 3-Methyl-1-hydroxybutyl-ThPP + Enzyme N6-(lipoyl)lysine and Thiamin diphosphate + [Dihydrolipoyllysine-residue (2-methylpropanoyl)transferase] S-(3-methylbutanoyl)dihydrolipoyllysine. 3-Methyl-1-hydroxybutyl-ThPP + Enzyme N6-(lipoyl)lysine <=> [Dihydrolipoyllysine-residue (2-methylpropanoyl)transferase] S-(3-methylbutanoyl)dihydrolipoyllysine + Thiamin diphosphate (R07602, EC 1.2.4.4). Catalysed by 2-oxoisovalerate dehydrogenase E1 component subunit alpha: BckdhA; 2-oxoisovalerate dehydrogenase E1 component subunit beta: 101899884, BckdhB.
* Links Thiamin diphosphate + (S)-3-Methyl-2-oxopentanoic acid and 2-Methyl-1-hydroxybutyl-ThPP. (S)-3-Methyl-2-oxopentanoic acid + Thiamin diphosphate <=> 2-Methyl-1-hydroxybutyl-ThPP + CO2 (R07603, EC 1.2.4.4). Catalysed by 2-oxoisovalerate dehydrogenase E1 component subunit alpha: BckdhA; 2-oxoisovalerate dehydrogenase E1 component subunit beta: 101899884, BckdhB.
* Links 2-Methyl-1-hydroxybutyl-ThPP + Enzyme N6-(lipoyl)lysine and Thiamin diphosphate + [Dihydrolipoyllysine-residue (2-methylpropanoyl)transferase] S-(2-methylbutanoyl)dihydrolipoyllysine. 2-Methyl-1-hydroxybutyl-ThPP + Enzyme N6-(lipoyl)lysine <=> [Dihydrolipoyllysine-residue (2-methylpropanoyl)transferase] S-(2-methylbutanoyl)dihydrolipoyllysine + Thiamin diphosphate (R07604, EC 1.2.4.4). Catalysed by 2-oxoisovalerate dehydrogenase E1 component subunit alpha: BckdhA; 2-oxoisovalerate dehydrogenase E1 component subunit beta: 101899884, BckdhB.
* Thiamin diphosphate + 2-Oxoadipate => 4-Carboxy-1-hydroxybutyryl-ThPP. 2-Oxoadipate + Thiamin diphosphate <=> 4-Carboxy-1-hydroxybutyryl-ThPP + CO2 (R13166, EC 1.2.4.-). Catalysed by 2-oxoadipate dehydrogenase E1 component: 101890127.
* 4-Carboxy-1-hydroxybutyryl-ThPP + Enzyme N6-(lipoyl)lysine <=> [Dihydrolipoyllysine-residue succinyltransferase] S-glutaryldihydrolipoyllysine + Thiamin diphosphate (R13167, EC 1.2.4.-). Catalysed by 2-oxoadipate dehydrogenase E1 component: 101890127.
* [Dihydrolipoyllysine-residue succinyltransferase] S-glutaryldihydrolipoyllysine => Enzyme N6-(dihydrolipoyl)lysine + Glutaryl-CoA. Glutaryl-CoA + Enzyme N6-(dihydrolipoyl)lysine <=> CoA + [Dihydrolipoyllysine-residue succinyltransferase] S-glutaryldihydrolipoyllysine (R02571, EC 2.3.1.61). Catalysed by 2-oxoglutarate dehydrogenase E2 component (dihydrolipoamide succinyltransferase): 101891649.
* [Dihydrolipoyllysine-residue succinyltransferase] S-succinyldihydrolipoyllysine => Succinyl-CoA + Enzyme N6-(dihydrolipoyl)lysine. Succinyl-CoA + Enzyme N6-(dihydrolipoyl)lysine <=> CoA + [Dihydrolipoyllysine-residue succinyltransferase] S-succinyldihydrolipoyllysine (R02570, EC 2.3.1.61). Catalysed by 2-oxoglutarate dehydrogenase E2 component (dihydrolipoamide succinyltransferase): 101891649.
* Lipoyl-AMP => Enzyme N6-(lipoyl)lysine. Lipoyl-AMP + Lipoyl-carrier protein E2 <=> Enzyme N6-(lipoyl)lysine + AMP (R12450). Catalysed by lipoyltransferase 1: Lipt1.

Modules complete in this genome:
* Glycine cleavage system (M00621)
* Pyruvate oxidation, pyruvate => acetyl-CoA (M00307)
* Lipoic acid biosynthesis, eukaryotes, octanoyl-ACP => dihydrolipoyl-H (M00882)
* Lipoic acid biosynthesis, animals and bacteria, octanoyl-ACP => dihydrolipoyl-H => dihydrolipoyl-E2 (M00883)
